Ubiquinone biosynthesis in Blumeria hordei DH14

Class: Cofactor biosynthesis. Proteins placed by automatic annotation (unreviewed entries).

Member: 2-methoxy-6-polyprenyl-1,4-benzoquinol methylase (EC 2.1.1.201). Genes: COQ5 (BGHDH14_bgh00268, N1JCB0)
  a 2-methoxy-6-(all-trans-polyprenyl)benzene-1,4-diol + S-adenosyl-L-methionine = a 5-methoxy-2-methyl-3-(all-trans-polyprenyl)benzene-1,4-diol + S-adenosyl-L-homocysteine + H(+) [RHEA:28286]
Member: 3-demethylubiquinol 3-O-methyltransferase (EC 2.1.1.64); polyprenyldihydroxybenzoate methyltransferase (EC 2.1.1.114). Genes: COQ3 (BGHDH14_bgh03516, N1J8R9)
  a 3-demethylubiquinol + S-adenosyl-L-methionine = a ubiquinol + S-adenosyl-L-homocysteine + H(+) [RHEA:44380]
  a 3-demethylubiquinone + S-adenosyl-L-methionine = a ubiquinone + S-adenosyl-L-homocysteine [RHEA:81215]
  a 3,4-dihydroxy-5-(all-trans-polyprenyl)benzoate + S-adenosyl-L-methionine = a 4-hydroxy-3-methoxy-5-(all-trans-polyprenyl)benzoate + S-adenosyl-L-homocysteine + H(+) [RHEA:44452]
Member: 4-hydroxybenzoate polyprenyltransferase (EC 2.5.1.39). Genes: BGHDH14_bgh03533 (N1JAG2)
  an all-trans-polyprenyl diphosphate + 4-hydroxybenzoate = a 4-hydroxy-3-(all-trans-polyprenyl)benzoate + diphosphate [RHEA:44504]
Member: 3-demethoxyubiquinol 3-hydroxylase (EC 1.14.99.60). Genes: COQ7 (BGHDH14_bgh00269, N1JFA7)
  a 5-methoxy-2-methyl-3-(all-trans-polyprenyl)benzene-1,4-diol + AH2 + O2 = a 3-demethylubiquinol + A + H2O [RHEA:50908]
Member: 4-hydroxy-3-methoxy-5-polyprenylbenzoate decarboxylase (EC 4.1.1.130). Genes: COQ4 (BGHDH14_bgh02591, N1JGK1)
  a 4-hydroxy-3-methoxy-5-(all-trans-polyprenyl)benzoate + H(+) = a 2-methoxy-6-(all-trans-polyprenyl)phenol + CO2 [RHEA:81179]
Member: 4-hydroxy-3-polyprenylbenzoate 5-hydroxylase (EC 1.14.15.45); 2-methoxy-6-polyprenylphenol 4-hydroxylase (EC 1.14.15.46). Genes: COQ6 (BGHDH14_bgh00267, N1JEP6)
  a 4-hydroxy-3-(all-trans-polyprenyl)benzoate + 2 reduced [2Fe-2S]-[ferredoxin] + O2 + 2 H(+) = a 3,4-dihydroxy-5-(all-trans-polyprenyl)benzoate + 2 oxidized [2Fe-2S]-[ferredoxin] + H2O [RHEA:81195]
  a 2-methoxy-6-(all-trans-polyprenyl)phenol + 2 reduced [2Fe-2S]-[ferredoxin] + O2 + 2 H(+) = a 2-methoxy-6-(all-trans-polyprenyl)benzene-1,4-diol + 2 oxidized [2Fe-2S]-[ferredoxin] + H2O [RHEA:81183]
Other members. Genes: BGHDH14_bgh01214 (N1JPP2)
